(R)-mevalonate biosynthesis in Amblyomma triste

Class: Metabolic intermediate biosynthesis. Proteins placed by automatic annotation (unreviewed entries).

Sub-pathway: (R)-mevalonate from acetyl-CoA
Step 2 of 3: hydroxymethylglutaryl-CoA synthase (EC 2.3.3.10). Genes: A0A023GFZ4
  acetoacetyl-CoA + acetyl-CoA + H2O = (3S)-3-hydroxy-3-methylglutaryl-CoA + CoA + H(+) [RHEA:10188]
Step 3 of 3: hydroxymethylglutaryl-CoA reductase (NADPH) (EC 1.1.1.34). Genes: A0A023GM78
  (R)-mevalonate + 2 NADP(+) + CoA = (3S)-3-hydroxy-3-methylglutaryl-CoA + 2 NADPH + 2 H(+) [RHEA:15989]
